Organism: Mycobacteroides stephanolepidis. Proteins placed by automatic annotation (unreviewed entries).

Sub-pathway: heme O from protoheme
Step 1 of 1: heme o synthase (EC 2.5.1.141). Genes: ctaB (MSTE_02714, A0A1Z4EYH5)
  heme b + (2E,6E)-farnesyl diphosphate + H2O = Fe(II)-heme o + diphosphate [RHEA:28070]

Pathway: heme O biosynthesis (porphyrin-containing compound metabolism) in Mycobacteroides stephanolepidis.
